# ABC transporters - Haloarcula sp. JP-L23
KEGG pathway halj02010
Organism: Haloarcula sp. JP-L23 (Prokaryotes > Archaea > Methanobacteriota > Haloarcula)
Projected from a reference pathway through KEGG orthologs, so not all of it need apply to this organism.
Class: Environmental Information Processing > Membrane transport

The ATP-binding cassette (ABC) transporters form one of the largest known protein families, and are widespread in bacteria, archaea, and eukaryotes. They couple ATP hydrolysis to active transport of a wide variety of substrates such as ions, sugars, lipids, sterols, peptides, proteins, and drugs. The structure of a prokaryotic ABC transporter usually consists of three components; typically two integral membrane proteins each having six transmembrane segments, two peripheral proteins that bind and hydrolyze ATP, and a periplasmic (or lipoprotein) substrate-binding protein. Many of the genes for the three components form operons as in fact observed in many bacterial and archaeal genomes. On the other hand, in a typical eukaryotic ABC transporter, the membrane spanning protein and the ATP-binding protein are fused, forming a multi-domain protein with the membrane-spanning domain (MSD) and the nucleotide-binding domain (NBD).

Interactions and regulation (reference wiring, genes placed by orthology)
- Orthophosphate is linked to the complex of pstB/G9465_15290 [pstB] + pstA + pstC + pstS/G9465_04630 [pstS] (relation type not given).
- Molybdate/Tungstate is linked to the complex of G9465_05955 [wtpC] + G9465_05950 [wtpB]/G9465_09745 [wtpB]/G9465_23235 [wtpB] + G9465_05945 [wtpA]/G9465_09740 [wtpA]/G9465_23230 [wtpA] (relation type not given).
- Alkanesulfonate is linked to the complex of G9465_13890 [ssuB] + G9465_13885 [ssuC] + G9465_13880 [ssuA] (relation type not given).
- Spermidine/Putrescine is linked to the complex of G9465_21105 [potA] + G9465_21095 [potB] + G9465_21090 [potC] + G9465_21100 [potD] (relation type not given).
- Thiamine is linked to the complex of G9465_16395 [thiQ] + G9465_16390 [thiP] + G9465_16385 [thiB] (relation type not given).
- Fe3+ is linked to the complex of G9465_11430 [afuC] + G9465_11435 [afuB] + G9465_11440 [afuA] (relation type not given).
- Maltose/Maltodextrin is linked to ugpC group (ugpC, G9465_01165 [msmX], G9465_01170 [msmX], G9465_01270 [msmX], G9465_02985 [msmX], G9465_02990 [msmX], G9465_05090 [msmX], G9465_06270 [msmX], G9465_07925 [msmX], G9465_09425 [msmX], G9465_11375 [msmX], G9465_11400 [msmX], G9465_19435 [msmX], G9465_19945 [msmX], G9465_21205 [msmX], G9465_22085 [msmX]) (relation type not given).
- Galactose oligosaccharide/Cyclomaltodextrin/Maltodextrin is linked to the complex of ugpC group + G9465_05070 [ganQ] + G9465_05075 [ganP] + G9465_05080 [cycB] (relation type not given).
- L-Valine/L-Leucine/L-Isoleucine is linked to the complex of G9465_11255 [livF] group (G9465_11255 [livF], G9465_11725 [livF], G9465_14085 [livF], G9465_14455 [livF], G9465_21840 [livF]) + G9465_11250 [livG] group (G9465_11250 [livG], G9465_11720 [livG], G9465_14090 [livG], G9465_14460 [livG], G9465_21845 [livG]) + G9465_11265 [livM] group (G9465_11265 [livM], G9465_11715 [livM], G9465_14095 [livM], G9465_14465 [livM], G9465_21860 [livM]) + G9465_11260 [livH] group (G9465_11260 [livH], G9465_11710 [livH], G9465_14100 [livH], G9465_14470 [livH], G9465_21855 [livH]) + G9465_11245 [livK] group (G9465_11245 [livK], G9465_14105 [livK], G9465_14475 [livK], G9465_21850 [livK]) (relation type not given).
- Melibiose/Raffinose/Isomaltotriose is linked to ugpC group (relation type not given).
- Mannitol/D-Sorbitol is linked to the complex of ugpC group + G9465_06265 [smoG] + G9465_06260 [smoF] + G9465_06255 [smoE] (relation type not given).
- Urea is linked to the complex of G9465_06020 [urtE] + G9465_06025 [urtD] + G9465_06030 [urtC] + urtB + G9465_06040 [urtA] (relation type not given).
- Sucrose/Maltose/alpha,alpha-Trehalose is linked to ugpC group (relation type not given).
- alpha,alpha-Trehalose/Maltose is linked to the complex of G9465_11370 [thuG]/G9465_21210 [thuG]/G9465_22080 [thuG] + G9465_11365 [thuF]/G9465_21215 [thuF] + G9465_11360 [thuE]/G9465_20430 [thuE]/G9465_21220 [thuE] (relation type not given).
- Cellobiose is linked to ugpC group (relation type not given).
- alpha-1,5-L-Arabinobiose/alpha-1,5-L-Arabinotriose/alpha-1,5-L-Arabinotetraose is linked to ugpC group (relation type not given).
- Chitobiose is linked to ugpC group (relation type not given).
- D-Glucose/D-Mannose is linked to the complex of ugpC group + G9465_09430 [gtsC] + G9465_09435 [gtsB] + G9465_11300 [gtsA]/G9465_11395 [gtsA] (relation type not given).
- Zinc cation is linked to the complex of G9465_04690 [znuC] + G9465_04695 [znuB] + G9465_04685 [znuA] (relation type not given).
- AI-2/D-Ribose/D-Xylose is linked to the complex of G9465_11030 [rbsA]/G9465_19220 [rbsA] + G9465_11035 [rbsC]/G9465_19215 [rbsC]/G9465_23070 [rbsC] + G9465_11040 [rbsB] group (G9465_11040 [rbsB], G9465_19205 [rbsB], G9465_19210 [rbsB], G9465_24235 [rbsB]) (relation type not given).
- Cobalt ion is linked to the complex of cbiQ + G9465_06050 [cbiM] + G9465_06065 [cbiO] + G9465_06055 [cbiN] (relation type not given).
- Nickel is linked to the complex of cbiQ + G9465_06050 [cbiM] + G9465_06065 [cbiO] (relation type not given).
- Biotin is linked to the complex of G9465_05355 [bioN] + G9465_05350 [bioM] + G9465_05345 [bioY] (relation type not given).
- Biotin is linked to the complex of G9465_01750 [ecfT] + G9465_05345 [bioY] (relation type not given).

Genes
- G9465_05945: solute-binding protein [K15495]
- G9465_09740: solute-binding protein [K15495]
- G9465_23230: solute-binding protein [K15495]
- G9465_05950: ABC transporter permease [K15496]
- G9465_09745: ABC transporter permease subunit [K15496]
- G9465_23235: ABC transporter permease [K15496]
- G9465_05955: ABC transporter ATP-binding protein [K15497; EC 7.3.2.5, 7.3.2.6]
- G9465_13880: ABC transporter substrate-binding protein [K15553]
- G9465_13885: ABC transporter permease [K15554]
- G9465_13890: ABC transporter ATP-binding protein [K15555; EC 7.6.2.14]
- G9465_11440: extracellular solute-binding protein [K02012]
- G9465_11435: iron ABC transporter permease [K02011]
- G9465_11430: ABC transporter ATP-binding protein [K02010; EC 7.2.2.7]
- G9465_16385: thiamine ABC transporter substrate-binding protein [K02064]
- G9465_16390: iron ABC transporter permease [K02063]
- G9465_16395: ABC transporter ATP-binding protein [K02062; EC 7.6.2.15]
- G9465_21100: extracellular solute-binding protein [K11069]
- G9465_21090: ABC transporter permease [K11070]
- G9465_21095: ABC transporter permease [K11071]
- G9465_21105: ABC transporter ATP-binding protein [K11072; EC 7.6.2.11]
- G9465_01165: ABC transporter ATP-binding protein [K10112; EC 7.5.2.-]
- G9465_01170: ABC transporter ATP-binding protein [K10112; EC 7.5.2.-]
- G9465_01270: ABC transporter ATP-binding protein [K10112; EC 7.5.2.-]
- G9465_02985: ABC transporter ATP-binding protein [K10112; EC 7.5.2.-]
- G9465_02990: ABC transporter ATP-binding protein [K10112; EC 7.5.2.-]
- ugpC (G9465_04515): sn-glycerol-3-phosphate ABC transporter ATP-binding protein UgpC [K10112; EC 7.5.2.-]
- G9465_05090: ABC transporter ATP-binding protein [K10112; EC 7.5.2.-]
- G9465_06270: ABC transporter ATP-binding protein [K10112; EC 7.5.2.-]
- G9465_07925: ABC transporter ATP-binding protein [K10112; EC 7.5.2.-]
- G9465_09425: ABC transporter ATP-binding protein [K10112; EC 7.5.2.-]
- G9465_11375: ABC transporter ATP-binding protein [K10112; EC 7.5.2.-]
- G9465_11400: ABC transporter ATP-binding protein [K10112; EC 7.5.2.-]
- ugpC (G9465_18835): sn-glycerol-3-phosphate ABC transporter ATP-binding protein UgpC [K10112; EC 7.5.2.-]
- ugpC (G9465_19200): sn-glycerol-3-phosphate ABC transporter ATP-binding protein UgpC [K10112; EC 7.5.2.-]
- G9465_19435: ABC transporter ATP-binding protein [K10112; EC 7.5.2.-]
- ugpC (G9465_19595): sn-glycerol-3-phosphate ABC transporter ATP-binding protein UgpC [K10112; EC 7.5.2.-]
- G9465_19945: ABC transporter ATP-binding protein [K10112; EC 7.5.2.-]
- G9465_21205: ABC transporter ATP-binding protein [K10112; EC 7.5.2.-]
- G9465_22085: ABC transporter ATP-binding protein [K10112; EC 7.5.2.-]
- G9465_05080: extracellular solute-binding protein [K15770]
- G9465_05075: sugar ABC transporter permease [K15771]
- G9465_05070: ABC transporter permease subunit [K15772]
- G9465_06255: extracellular solute-binding protein [K10227]
- G9465_06260: sugar ABC transporter permease [K10228]
- G9465_06265: carbohydrate ABC transporter permease [K10229]
- G9465_11360: extracellular solute-binding protein [K10236]
- G9465_20430: extracellular solute-binding protein [K10236]
- G9465_21220: extracellular solute-binding protein [K10236]
- G9465_11365: sugar ABC transporter permease [K10237]
- G9465_21215: sugar ABC transporter permease [K10237]
- G9465_11370: carbohydrate ABC transporter permease [K10238]
- G9465_21210: carbohydrate ABC transporter permease [K10238]
- G9465_22080: carbohydrate ABC transporter permease [K10238]
- G9465_11300: carbohydrate ABC transporter substrate-binding protein [K17315]
- G9465_11395: carbohydrate ABC transporter substrate-binding protein [K17315]
- G9465_09435: sugar ABC transporter permease [K17316]
- G9465_09430: carbohydrate ABC transporter permease [K17317]
- G9465_11040: substrate-binding domain-containing protein [K10439]
- G9465_19205: substrate-binding domain-containing protein [K10439]
- G9465_19210: substrate-binding domain-containing protein [K10439]
- G9465_24235: sugar ABC transporter substrate-binding protein [K10439]
- G9465_11035: ABC transporter permease [K10440]
- G9465_19215: ABC transporter permease [K10440]
- G9465_23070: ABC transporter permease [K10440]
- G9465_11030: sugar ABC transporter ATP-binding protein [K10441; EC 7.5.2.7]
- G9465_19220: sugar ABC transporter ATP-binding protein [K10441; EC 7.5.2.7]
- G9465_04630: phosphate ABC transporter substrate-binding protein [K02040]
- pstS (G9465_15305): phosphate ABC transporter substrate-binding protein PstS family protein [K02040]
- pstC (G9465_04635): phosphate ABC transporter permease subunit PstC [K02037]
- pstC (G9465_15300): phosphate ABC transporter permease subunit PstC [K02037]
- pstA (G9465_04640): phosphate ABC transporter permease PstA [K02038]
- pstA (G9465_15295): phosphate ABC transporter permease PstA [K02038]
- pstB (G9465_04645): phosphate ABC transporter ATP-binding protein [K02036; EC 7.3.2.1]
- G9465_15290: phosphate ABC transporter ATP-binding protein [K02036; EC 7.3.2.1]
- G9465_11245: ABC transporter substrate-binding protein [K01999]
- G9465_14105: ABC transporter substrate-binding protein [K01999]
- G9465_14475: amino acid ABC transporter substrate-binding protein [K01999]
- G9465_21850: ABC transporter substrate-binding protein [K01999]
- G9465_11260: branched-chain amino acid ABC transporter permease [K01997]
- G9465_11710: branched-chain amino acid ABC transporter permease [K01997]
- G9465_14100: branched-chain amino acid ABC transporter permease [K01997]
- G9465_14470: branched-chain amino acid ABC transporter permease [K01997]
- G9465_21855: branched-chain amino acid ABC transporter permease [K01997]
- G9465_11265: branched-chain amino acid ABC transporter permease [K01998]
- G9465_11715: branched-chain amino acid ABC transporter permease [K01998]
- G9465_14095: branched-chain amino acid ABC transporter permease [K01998]
- G9465_14465: branched-chain amino acid ABC transporter permease [K01998]
- G9465_21860: branched-chain amino acid ABC transporter permease [K01998]
- G9465_11250: ABC transporter ATP-binding protein [K01995]
- G9465_11720: ABC transporter ATP-binding protein [K01995]
- G9465_14090: ABC transporter ATP-binding protein [K01995]
- G9465_14460: ABC transporter ATP-binding protein [K01995]
- G9465_21845: ABC transporter ATP-binding protein [K01995]
- G9465_11255: ABC transporter ATP-binding protein [K01996]
- G9465_11725: ABC transporter ATP-binding protein [K01996]
- G9465_14085: ABC transporter ATP-binding protein [K01996]
- G9465_14455: ABC transporter ATP-binding protein [K01996]
- G9465_21840: ABC transporter ATP-binding protein [K01996]
- G9465_06040: urea ABC transporter substrate-binding protein [K11959]
- urtB (G9465_06035): urea ABC transporter, permease protein UrtB [K11960]
- G9465_06030: urea ABC transporter permease [K11961]
- G9465_06025: ATP-binding cassette domain-containing protein [K11962]
- G9465_06020: ABC transporter ATP-binding protein [K11963]
- G9465_04685: zinc ABC transporter solute-binding protein [K09815]
- G9465_04695: metal ABC transporter permease [K09816]
- G9465_04690: metal ABC transporter ATP-binding protein [K09817; EC 7.2.2.20]
- G9465_06055: metal transporter [K02009]
- G9465_06050: metal transporter [K02007]
- cbiQ (G9465_06060): cobalt ECF transporter T component CbiQ [K02008]
- G9465_06065: ABC transporter ATP-binding protein [K02006]
- G9465_05345: biotin transporter BioY [K03523]
- G9465_05355: energy-coupling factor transporter transmembrane protein EcfT [K16783]
- G9465_05350: ABC transporter ATP-binding protein [K16784; EC 7.6.2.-]
- G9465_01750: energy-coupling factor transporter transmembrane protein EcfT [K16785]
- nosD (G9465_07320): nitrous oxide reductase family maturation protein NosD [K07218]
- G9465_07325: ABC transporter ATP-binding protein [K19340]
- G9465_17985: ABC transporter ATP-binding protein [K11085; EC 7.5.2.6]
